Molybdopterin biosynthesis in Nocardiopsis alborubida

Class: Cofactor biosynthesis. Proteins placed by automatic annotation (unreviewed entries).

Member: molybdopterin molybdotransferase (EC 2.10.1.1). Genes: HGB44_30660 (A0A7X6MI28), HGB44_29200 (A0A7X6ML55), HGB44_29340 (A0A7X6RT78)
  adenylyl-molybdopterin + molybdate = Mo-molybdopterin + AMP + H(+) [RHEA:35047]
Member: GTP 3',8-cyclase (EC 4.1.99.22). Genes: moaA (HGB44_17050, A0A7X6MGQ7)
  GTP + AH2 + S-adenosyl-L-methionine = (8S)-3',8-cyclo-7,8-dihydroguanosine 5'-triphosphate + 5'-deoxyadenosine + L-methionine + A + H(+) [RHEA:49576]
Member: cyclic pyranopterin monophosphate synthase (EC 4.6.1.17). Genes: moaC (HGB44_29195, A0A7X6MI73)
  (8S)-3',8-cyclo-7,8-dihydroguanosine 5'-triphosphate = cyclic pyranopterin phosphate + diphosphate [RHEA:49580]
Other members. Genes: HGB44_29190 (A0A7X6RTW0)
